Pathway: Nucleotide excision repair - Erythrobacter litoralis DSM 8509
KEGG pathway elq03420
Organism: Erythrobacter litoralis DSM 8509 (Prokaryotes > Bacteria > Alphaproteobacteria > Erythrobacter)
Projected from a reference pathway through KEGG orthologs, so not all of it need apply to this organism.
Class: Genetic Information Processing > Replication and repair

Nucleotide excision repair (NER) is a mechanism to recognize and repair bulky DNA damage caused by compounds, environmental carcinogens, and exposure to UV-light. In humans hereditary defects in the NER pathway are linked to at least three diseases: xeroderma pigmentosum (XP), Cockayne syndrome (CS), and trichothiodystrophy (TTD). The repair of damaged DNA involves at least 30 polypeptides within two different sub-pathways of NER known as transcription-coupled repair (TCR-NER) and global genome repair (GGR-NER). TCR refers to the expedited repair of lesions located in the actively transcribed strand of genes by RNA polymerase II (RNAP II). In GGR-NER the first step of damage recognition involves XPC-hHR23B complex together with XPE complex (in prokaryotes, uvrAB complex). The following steps of GGR-NER and TCR-NER are similar.

## Genes
- Ga0102493_112466: Mfd transcription-repair coupling factor, superfamily II helicase [K03723; EC 5.6.2.4]
- uvrA (Ga0102493_112193): excinuclease ABC subunit A [K03701]
- uvrB (Ga0102493_111957): excinuclease ABC subunit B [K03702]
- Ga0102493_113121: excinuclease ABC subunit C [K03703]
- Ga0102493_112232: ATP-dependent DNA helicase PcrA [K03657; EC 5.6.2.4]
- Ga0102493_111283: DNA polymerase-1 [K02335; EC 2.7.7.7]
- Ga0102493_112319: DNA ligase (NAD+) [K01972; EC 6.5.1.2]
